Pathway: Biosynthesis of various plant secondary metabolites - Pseudomonas piscis
KEGG pathway ppii00999
Organism: Pseudomonas piscis (Prokaryotes > Bacteria > other Gammaproteobacteria > Pseudomonas)
Genes are placed on KEGG's reference pathway by orthology. The organism may not use every step.
Class: Metabolism > Biosynthesis of other secondary metabolites

[Reactions]
- L-Methionine => S-Adenosyl-L-methionine. Orthophosphate + Diphosphate + S-Adenosyl-L-methionine <=> ATP + L-Methionine + H2O (R00177, EC 2.5.1.6). Catalysed by S-adenosylmethionine synthetase: metK (QL104_29280).
- cis-beta-D-Glucosyl-2-hydroxycinnamate => cis-2-Hydroxycinnamate. cis-beta-D-Glucosyl-2-hydroxycinnamate + H2O <=> cis-2-Hydroxycinnamate + D-Glucose (R04998, EC 3.2.1.21). Catalysed by beta-glucosidase: bglX (QL104_06950).
- 3-Dehydroshikimate => 3,5-Dehydroshikimate. 3-Dehydroshikimate + NADP+ <=> 3,5-Dehydroshikimate + NADPH + H+ (R12885, EC 1.1.1.25). Catalysed by shikimate dehydrogenase: aroE (QL104_00150).
